# Amino sugar and nucleotide sugar metabolism - Mycobacterium lentiflavum
KEGG pathway mlw00520
Organism: Mycobacterium lentiflavum (Prokaryotes > Bacteria > Actinomycetota > Mycobacterium)
Genes are placed on KEGG's reference pathway by orthology. The organism may not use every step.
Class: Metabolism > Glycan biosynthesis and metabolism

UDP-MurNAc biosynthesis, Fru-6P => UDP-MurNAc (module M00995, complete in this genome):
(1) D-Fructose 6-phosphate => D-Glucosamine 6-phosphate. L-Glutamine + D-Fructose 6-phosphate <=> L-Glutamate + D-Glucosamine 6-phosphate (R00768, EC 2.6.1.16). Catalysed by glutamine---fructose-6-phosphate transaminase (isomerizing): glmS (MJO58_05290).
(2) D-Glucosamine 6-phosphate <=> alpha-D-Glucosamine 1-phosphate. alpha-D-Glucosamine 1-phosphate <=> D-Glucosamine 6-phosphate (R02060, EC 5.4.2.10). Catalysed by phosphoglucosamine mutase: glmM (MJO58_05260).
(3) alpha-D-Glucosamine 1-phosphate => N-Acetyl-alpha-D-glucosamine 1-phosphate. Acetyl-CoA + alpha-D-Glucosamine 1-phosphate <=> CoA + N-Acetyl-alpha-D-glucosamine 1-phosphate (R05332, EC 2.3.1.157). Catalysed by bifunctional UDP-N-acetylglucosamine pyrophosphorylase / glucosamine-1-phosphate N-acetyltransferase: glmU (MJO58_21810).
(4) N-Acetyl-alpha-D-glucosamine 1-phosphate => UDP-N-acetyl-alpha-D-glucosamine. UTP + N-Acetyl-alpha-D-glucosamine 1-phosphate <=> Diphosphate + UDP-N-acetyl-alpha-D-glucosamine (R00416, EC 2.7.7.23). Catalysed by bifunctional UDP-N-acetylglucosamine pyrophosphorylase / glucosamine-1-phosphate N-acetyltransferase: glmU.
(5) UDP-N-acetyl-alpha-D-glucosamine => UDP-N-acetyl-3-(1-carboxyvinyl)-D-glucosamine. Phosphoenolpyruvate + UDP-N-acetyl-alpha-D-glucosamine <=> UDP-N-acetyl-3-(1-carboxyvinyl)-D-glucosamine + Orthophosphate (R00660, EC 2.5.1.7). Catalysed by UDP-N-acetylglucosamine 1-carboxyvinyltransferase: murA (MJO58_20120).
(6) UDP-N-acetyl-3-(1-carboxyvinyl)-D-glucosamine => UDP-N-acetylmuramate. UDP-N-acetylmuramate + NAD+ <=> UDP-N-acetyl-3-(1-carboxyvinyl)-D-glucosamine + NADH + H+ (R03191, EC 1.3.1.98). Catalysed by UDP-N-acetylmuramate dehydrogenase: MJO58_03775. Alternatively: UDP-N-acetylmuramate + NADP+ <=> UDP-N-acetyl-3-(1-carboxyvinyl)-D-glucosamine + NADPH + H+ (R03192, EC 1.3.1.98). Catalysed by UDP-N-acetylmuramate dehydrogenase: MJO58_03775.

UDP-Glc biosynthesis, Glc => UDP-Glc (module M00549, complete in this genome):
(1) alpha-D-Glucose => alpha-D-Glucose 6-phosphate. ATP + alpha-D-Glucose <=> ADP + alpha-D-Glucose 6-phosphate (R01786, EC 2.7.1.2). Catalysed by glucokinase: MJO58_04530. Alternatively: Polyphosphate + alpha-D-Glucose <=> Polyphosphate + alpha-D-Glucose 6-phosphate (R02189, EC 2.7.1.63). Catalysed by polyphosphate glucokinase: MJO58_09910.
(2) alpha-D-Glucose 6-phosphate <=> D-Glucose 1-phosphate. D-Glucose 1-phosphate <=> alpha-D-Glucose 6-phosphate (R00959, EC 5.4.2.2). Catalysed by phosphoglucomutase: pgm (MJO58_07540).
(3) D-Glucose 1-phosphate <=> UDP-glucose. UTP + D-Glucose 1-phosphate <=> Diphosphate + UDP-glucose (R00289, EC 2.7.7.9). Catalysed by UTP--glucose-1-phosphate uridylyltransferase: MJO58_22670.

GDP-Man biosynthesis, Fru-6P => GDP-Man (module M01000, complete in this genome):
(1) D-Fructose 6-phosphate <=> D-Mannose 6-phosphate. D-Mannose 6-phosphate <=> D-Fructose 6-phosphate (R00772, EC 5.3.1.8). Catalysed by mannose-6-phosphate isomerase: manA (MJO58_06250).
(2) D-Mannose 6-phosphate <=> D-Mannose 1-phosphate (R01818, EC 5.4.2.8). Catalysed by phosphomannomutase: MJO58_05910, MJO58_06240.
(3) D-Mannose 1-phosphate <=> GDP-mannose. GTP + D-Mannose 1-phosphate <=> Diphosphate + GDP-mannose (R00885, EC 2.7.7.13). Catalysed by mannose-1-phosphate guanylyltransferase: MJO58_06200.

UDP-Gal biosynthesis, Gal => UDP-Gal (module M00554, complete in this genome):
(1) alpha-D-Galactose => alpha-D-Galactose 1-phosphate. ATP + alpha-D-Galactose <=> ADP + alpha-D-Galactose 1-phosphate (R01092, EC 2.7.1.6). Catalysed by galactokinase: MJO58_04325.
(2) alpha-D-Galactose 1-phosphate <=> UDP-alpha-D-galactose. UDP-glucose + alpha-D-Galactose 1-phosphate <=> D-Glucose 1-phosphate + UDP-alpha-D-galactose (R00955, EC 2.7.7.12). Catalysed by UDPglucose--hexose-1-phosphate uridylyltransferase: galT (MJO58_04320).

UDP-Galf biosynthesis, UDP-Glc => UDP-Galf (module M01004, complete in this genome):
(1) UDP-glucose <=> UDP-alpha-D-galactose (R00291, EC 5.1.3.2). Catalysed by UDP-glucose 4-epimerase: MJO58_03875, MJO58_11585, MJO58_25440.
(2) UDP-alpha-D-galactose <=> UDP-alpha-D-galactofuranose (R00505, EC 5.4.99.9). Catalysed by UDP-galactopyranose mutase: glf (MJO58_26885).

Further reactions:
  UDP-glucose => UDP-glucuronate. UDP-glucose + H2O + 2 NAD+ <=> UDP-glucuronate + 2 NADH + 2 H+ (R00286, EC 1.1.1.22). Catalysed by UDPglucose 6-dehydrogenase: MJO58_02855.
  N-Acetyl-D-glucosamine 6-phosphate => D-Glucosamine 6-phosphate. N-Acetyl-D-glucosamine 6-phosphate + H2O <=> D-Glucosamine 6-phosphate + Acetate (R02059, EC 3.5.1.25). Catalysed by N-acetylglucosamine-6-phosphate deacetylase: nagA (MJO58_05760).
  Chitobiose => N-Acetyl-D-glucosamine. Chitobiose + H2O <=> 2 N-Acetyl-D-glucosamine (R00022, EC 3.2.1.52). Catalysed by beta-N-acetylhexosaminidase: MJO58_02330.
  alpha-D-Glucose 6-phosphate <=> beta-D-Fructose 6-phosphate (R02740, EC 5.3.1.9). Catalysed by glucose-6-phosphate isomerase: pgi (MJO58_22835).
  alpha-D-Glucose 6-phosphate <=> D-Fructose 6-phosphate (R13199, EC 5.3.1.9). Catalysed by glucose-6-phosphate isomerase: pgi.
  D-Glucose 1-phosphate <=> ADP-glucose. ATP + D-Glucose 1-phosphate <=> Diphosphate + ADP-glucose (R00948, EC 2.7.7.27). Catalysed by glucose-1-phosphate adenylyltransferase: glgC (MJO58_20785).
  D-Glucose 1-phosphate <=> CDP-glucose. CTP + D-Glucose 1-phosphate <=> Diphosphate + CDP-glucose (R00956, EC 2.7.7.33). Catalysed by glucose-1-phosphate cytidylyltransferase: rfbF (MJO58_11595).
  D-Glucose 1-phosphate => dTDP-glucose. dTTP + D-Glucose 1-phosphate <=> Diphosphate + dTDP-glucose (R02328, EC 2.7.7.24). Catalysed by glucose-1-phosphate thymidylyltransferase: rfbA (MJO58_02870).
  UDP-L-arabinose <=> UDP-L-arabinofuranose (R09009, EC 5.4.99.9). Catalysed by UDP-galactopyranose mutase: glf.
  D-Fructose => D-Fructose 6-phosphate. ATP + D-Fructose <=> ADP + D-Fructose 6-phosphate (R00760, EC 2.7.1.4). Catalysed by fructokinase: MJO58_22920.

Modules complete in this genome:
  UDP-Glc biosynthesis, Glc => UDP-Glc (M00549)
  UDP-Gal biosynthesis, Gal => UDP-Gal (M00554)
  UDP-GlcNAc biosynthesis, prokaryotes, Fru-6P => UDP-GlcNAc (M00909)
  UDP-MurNAc biosynthesis, Fru-6P => UDP-MurNAc (M00995)
  UDP-Galf biosynthesis, UDP-Glc => UDP-Galf (M01004)
  GDP-Man biosynthesis, Fru-6P => GDP-Man (M01000)
